Aminoacyl-tRNA biosynthesis - Sanguibacter biliveldensis
KEGG pathway sbil00970
Organism: Sanguibacter biliveldensis (Prokaryotes > Bacteria > Actinomycetota > Sanguibacter)
The steps and any description are KEGG's general ones. This genome's genes are matched to them by orthology.
Only part of this genome's gene assignments is listed here.
Class: Genetic Information Processing > Translation

## Reactions
- L-Tyrosine => L-Tyrosyl-tRNA(Tyr). ATP + L-Tyrosine + tRNA(Tyr) <=> AMP + Diphosphate + L-Tyrosyl-tRNA(Tyr) (R02918, EC 6.1.1.1). Catalysed by tyrosyl-tRNA synthetase: tyrS (SANBI_002178).
- L-Alanine => L-Alanyl-tRNA. ATP + L-Alanine + tRNA(Ala) <=> AMP + Diphosphate + L-Alanyl-tRNA (R03038, EC 6.1.1.7). Catalysed by alanyl-tRNA synthetase: alaS (SANBI_001715).
- L-Arginine => L-Arginyl-tRNA(Arg). ATP + L-Arginine + tRNA(Arg) <=> AMP + Diphosphate + L-Arginyl-tRNA(Arg) (R03646, EC 6.1.1.19). Catalysed by arginyl-tRNA synthetase: argS (SANBI_000966).
- L-Asparaginyl-tRNA(Asn) => L-Aspartyl-tRNA(Asn). L-Asparaginyl-tRNA(Asn) + L-Glutamate + Orthophosphate + ADP <=> L-Aspartyl-tRNA(Asn) + L-Glutamine + ATP + H2O (R04212, EC 6.3.5.6). Catalysed by aspartyl-tRNA(Asn)/glutamyl-tRNA(Gln) amidotransferase subunit A: gatA (SANBI_001049); aspartyl-tRNA(Asn)/glutamyl-tRNA(Gln) amidotransferase subunit B: gatB (SANBI_001050); aspartyl-tRNA(Asn)/glutamyl-tRNA(Gln) amidotransferase subunit C: gatC (SANBI_001048).
- L-Cysteine => L-Cysteinyl-tRNA(Cys). ATP + L-Cysteine + tRNA(Cys) <=> AMP + Diphosphate + L-Cysteinyl-tRNA(Cys) (R03650, EC 6.1.1.16). Catalysed by cysteinyl-tRNA synthetase: cysS (SANBI_003119).
- Glutaminyl-tRNA => L-Glutamyl-tRNA(Gln). Glutaminyl-tRNA + L-Glutamate + Orthophosphate + ADP <=> L-Glutamyl-tRNA(Gln) + L-Glutamine + ATP + H2O (R03905, EC 6.3.5.7). Catalysed by aspartyl-tRNA(Asn)/glutamyl-tRNA(Gln) amidotransferase subunit A: gatA; aspartyl-tRNA(Asn)/glutamyl-tRNA(Gln) amidotransferase subunit B: gatB; aspartyl-tRNA(Asn)/glutamyl-tRNA(Gln) amidotransferase subunit C: gatC.
- Glycine => Glycyl-tRNA(Gly). ATP + Glycine + tRNA(Gly) <=> AMP + Diphosphate + Glycyl-tRNA(Gly) (R03654, EC 6.1.1.14). Catalysed by glycyl-tRNA synthetase: SANBI_001339.
- L-Histidine => L-Histidyl-tRNA(His). ATP + L-Histidine + tRNA(His) <=> AMP + Diphosphate + L-Histidyl-tRNA(His) (R03655, EC 6.1.1.21). Catalysed by histidyl-tRNA synthetase: hisS (SANBI_001707).
- L-Isoleucine => L-Isoleucyl-tRNA(Ile). ATP + L-Isoleucine + tRNA(Ile) <=> AMP + Diphosphate + L-Isoleucyl-tRNA(Ile) (R03656, EC 6.1.1.5). Catalysed by isoleucyl-tRNA synthetase: ileS (SANBI_002357).
- L-Leucine => L-Leucyl-tRNA. ATP + L-Leucine + tRNA(Leu) <=> AMP + Diphosphate + L-Leucyl-tRNA (R03657, EC 6.1.1.4). Catalysed by leucyl-tRNA synthetase: leuS (SANBI_001295).
- L-Lysine => L-Lysyl-tRNA. ATP + L-Lysine + tRNA(Lys) <=> AMP + Diphosphate + L-Lysyl-tRNA (R03658, EC 6.1.1.6). Catalysed by lysyl-tRNA synthetase, class II: SANBI_001554, lysS (SANBI_003144).
- L-Methionine => L-Methionyl-tRNA. ATP + L-Methionine + tRNA(Met) <=> AMP + Diphosphate + L-Methionyl-tRNA (R03659, EC 6.1.1.10). Catalysed by methionyl-tRNA synthetase: metG (SANBI_002973).
- L-Methionyl-tRNA + 10-Formyltetrahydrofolate <=> Tetrahydrofolate + N-Formylmethionyl-tRNA (R03940, EC 2.1.2.9). Catalysed by methionyl-tRNA formyltransferase: fmt (SANBI_001756).
- L-Phenylalanine => L-Phenylalanyl-tRNA(Phe). ATP + L-Phenylalanine + tRNA(Phe) <=> AMP + Diphosphate + L-Phenylalanyl-tRNA(Phe) (R03660, EC 6.1.1.20). Catalysed by phenylalanyl-tRNA synthetase alpha chain: pheS (SANBI_002193); phenylalanyl-tRNA synthetase beta chain: pheT (SANBI_002192).
- L-Proline => L-Prolyl-tRNA(Pro). ATP + L-Proline + tRNA(Pro) <=> AMP + Diphosphate + L-Prolyl-tRNA(Pro) (R03661, EC 6.1.1.15). Catalysed by prolyl-tRNA synthetase: SANBI_002306.
- L-Serine => L-Seryl-tRNA(Ser). ATP + L-Serine + tRNA(Ser) <=> AMP + Diphosphate + L-Seryl-tRNA(Ser) (R03662, EC 6.1.1.11). Catalysed by seryl-tRNA synthetase: serS (SANBI_000171).
- L-Threonine => L-Threonyl-tRNA(Thr). ATP + L-Threonine + tRNA(Thr) <=> AMP + Diphosphate + L-Threonyl-tRNA(Thr) (R03663, EC 6.1.1.3). Catalysed by threonyl-tRNA synthetase: thrS (SANBI_001687).
- L-Tryptophan => L-Tryptophanyl-tRNA(Trp). ATP + L-Tryptophan + tRNA(Trp) <=> AMP + Diphosphate + L-Tryptophanyl-tRNA(Trp) (R03664, EC 6.1.1.2). Catalysed by tryptophanyl-tRNA synthetase: trpS (SANBI_000666), trpS (SANBI_002530).
- L-Valine => L-Valyl-tRNA(Val). ATP + L-Valine + tRNA(Val) <=> AMP + Diphosphate + L-Valyl-tRNA(Val) (R03665, EC 6.1.1.9). Catalysed by valyl-tRNA synthetase: valS (SANBI_002389).
- L-Aspartate => L-Aspartyl-tRNA(Asp). tRNA(Asp) + L-Aspartate + ATP <=> L-Aspartyl-tRNA(Asp) + Diphosphate + AMP (R05577, EC 6.1.1.12). Catalysed by aspartyl-tRNA synthetase: aspS (SANBI_001708).
- L-Glutamate => L-Glutamyl-tRNA(Glu). tRNA(Glu) + L-Glutamate + ATP <=> L-Glutamyl-tRNA(Glu) + Diphosphate + AMP (R05578, EC 6.1.1.17). Catalysed by glutamyl-tRNA synthetase: gltX (SANBI_001089).
- L-Serine => L-Seryl-tRNA(Sec). ATP + L-Serine + tRNA(Sec) <=> AMP + Diphosphate + L-Seryl-tRNA(Sec) (R08218, EC 6.1.1.11). Catalysed by seryl-tRNA synthetase: serS.

## Other genes on the map
- SANBI_001606: tRNA-Cys [K14222]
- SANBI_003317: tRNA-Glu [K14224]
- SANBI_000009: tRNA-Ile [K14227]
